EMBL GEMs Rhodococcus rhodnii NBRC 100604: Central Metabolism
Organism: Rhodococcus rhodnii NBRC 100604
3 reactions and 6 genes.
The model file names no subsystems; reactions are grouped by the subsystem or pathway that their identifiers have in BiGG, VMH, KEGG or MetaCyc, so a group may be only a fragment of its pathway.

reaction | equation | compartment | EC | gene rule | PMID
GHBDHy: Gamma-hydroxybutyrate dehydrogenase (NADPH) | H+ + NADPH + Succinic semialdehyde <=> Gamma-hydroxybutyrate + NADP+ | cytosol | 1.1.1.-, 1.1.1. | WP_040773560.1 | -
OCOAT1: 3-oxoacid CoA-transferase (Succinyl-CoA: acetoacetate) | Acetoacetate + Succinyl-CoA => Acetoacetyl-CoA + Succinate | cytosol | 2.8.3.5 | WP_040772748.1 and WP_040772757.1 | -
FRD2rpp: Fumarate reductase / succinate dehydrogenase (irreversible) (periplasmic, membrane potential dissipating) | Menaquinone 8 [cytosol] + Succinate [cytosol] + 2 H+ [periplasm] => Fumarate [cytosol] + 2 H+ [cytosol] + Menaquinol 8 [cytosol] | several | - | WP_010838713.1 and WP_010838714.1 and WP_051111205.1 | -

Genes: WP_010838713.1, WP_010838714.1, WP_051111205.1, WP_040773560.1, WP_040772748.1, WP_040772757.1